Organism: Fragaria vesca
Source: PlantRegMap (part 2 of 3)
Method: promoter scan with the factor's binding motif, no further support

Genes with the motif in their promoter, continued:
gene11754-v1.0-hybrid, gene11762-v1.0-hybrid, gene11769-v1.0-hybrid, gene11776-v1.0-hybrid, gene11778-v1.0-hybrid, gene11779-v1.0-hybrid, gene11792-v1.0-hybrid, gene11797-v1.0-hybrid, gene11798-v1.0-hybrid, gene11805-v1.0-hybrid, gene11812-v1.0-hybrid, gene11816-v1.0-hybrid, gene11819-v1.0-hybrid, gene11829-v1.0-hybrid, gene11830-v1.0-hybrid, gene11837-v1.0-hybrid, gene11843-v1.0-hybrid, gene11848-v1.0-hybrid, gene11855-v1.0-hybrid, gene11861-v1.0-hybrid, gene11873-v1.0-hybrid, gene11879-v1.0-hybrid, gene11891-v1.0-hybrid, gene11894-v1.0-hybrid, gene11903-v1.0-hybrid,
gene11913-v1.0-hybrid, gene11945-v1.0-hybrid, gene11951-v1.0-hybrid, gene11963-v1.0-hybrid, gene11966-v1.0-hybrid, gene11973-v1.0-hybrid, gene12003-v1.0-hybrid, gene12011-v1.0-hybrid, gene12012-v1.0-hybrid, gene12019-v1.0-hybrid, gene12022-v1.0-hybrid, gene12025-v1.0-hybrid, gene12026-v1.0-hybrid, gene12033-v1.0-hybrid, gene12036-v1.0-hybrid, gene12039-v1.0-hybrid, gene12053-v1.0-hybrid, gene12089-v1.0-hybrid, gene12096-v1.0-hybrid, gene12103-v1.0-hybrid, gene12113-v1.0-hybrid, gene12139-v1.0-hybrid, gene12143-v1.0-hybrid, gene12146-v1.0-hybrid, gene12155-v1.0-hybrid,
gene12161-v1.0-hybrid, gene12163-v1.0-hybrid, gene12169-v1.0-hybrid, gene12177-v1.0-hybrid, gene12197-v1.0-hybrid, gene12198-v1.0-hybrid, gene12224-v1.0-hybrid, gene12272-v1.0-hybrid, gene12284-v1.0-hybrid, gene12286-v1.0-hybrid, gene12290-v1.0-hybrid, gene12296-v1.0-hybrid, gene12299-v1.0-hybrid, gene12315-v1.0-hybrid, gene12317-v1.0-hybrid, gene12319-v1.0-hybrid, gene12329-v1.0-hybrid, gene12334-v1.0-hybrid, gene12348-v1.0-hybrid, gene12359-v1.0-hybrid, gene12360-v1.0-hybrid, gene12367-v1.0-hybrid, gene12374-v1.0-hybrid, gene12392-v1.0-hybrid, gene12406-v1.0-hybrid,
gene12427-v1.0-hybrid, gene12438-v1.0-hybrid, gene12449-v1.0-hybrid, gene12452-v1.0-hybrid, gene12455-v1.0-hybrid, gene12459-v1.0-hybrid, gene12473-v1.0-hybrid, gene12480-v1.0-hybrid, gene12504-v1.0-hybrid, gene12505-v1.0-hybrid, gene12507-v1.0-hybrid, gene12517-v1.0-hybrid, gene12525-v1.0-hybrid, gene12536-v1.0-hybrid, gene12540-v1.0-hybrid, gene12568-v1.0-hybrid, gene12623-v1.0-hybrid, gene12626-v1.0-hybrid, gene12630-v1.0-hybrid, gene12642-v1.0-hybrid, gene12643-v1.0-hybrid, gene12648-v1.0-hybrid, gene12699-v1.0-hybrid, gene12701-v1.0-hybrid, gene12705-v1.0-hybrid,
gene12715-v1.0-hybrid, gene12723-v1.0-hybrid, gene12727-v1.0-hybrid, gene12735-v1.0-hybrid, gene12741-v1.0-hybrid, gene12762-v1.0-hybrid, gene12763-v1.0-hybrid, gene12764-v1.0-hybrid, gene12776-v1.0-hybrid, gene12801-v1.0-hybrid, gene12803-v1.0-hybrid, gene12807-v1.0-hybrid, gene12829-v1.0-hybrid, gene12838-v1.0-hybrid, gene12863-v1.0-hybrid, gene12867-v1.0-hybrid, gene12874-v1.0-hybrid, gene12880-v1.0-hybrid, gene12889-v1.0-hybrid, gene12897-v1.0-hybrid, gene12921-v1.0-hybrid, gene12923-v1.0-hybrid, gene12930-v1.0-hybrid, gene12932-v1.0-hybrid, gene12935-v1.0-hybrid,
gene12937-v1.0-hybrid, gene12944-v1.0-hybrid, gene12980-v1.0-hybrid, gene12993-v1.0-hybrid, gene13002-v1.0-hybrid, gene13010-v1.0-hybrid, gene13012-v1.0-hybrid, gene13016-v1.0-hybrid, gene13017-v1.0-hybrid, gene13022-v1.0-hybrid, gene13023-v1.0-hybrid, gene13031-v1.0-hybrid, gene13037-v1.0-hybrid, gene13044-v1.0-hybrid, gene13047-v1.0-hybrid, gene13064-v1.0-hybrid, gene13082-v1.0-hybrid, gene13101-v1.0-hybrid, gene13120-v1.0-hybrid, gene13146-v1.0-hybrid, gene13173-v1.0-hybrid, gene13175-v1.0-hybrid, gene13180-v1.0-hybrid, gene13219-v1.0-hybrid, gene13249-v1.0-hybrid,
gene13250-v1.0-hybrid, gene13253-v1.0-hybrid, gene13256-v1.0-hybrid, gene13257-v1.0-hybrid, gene13264-v1.0-hybrid, gene13280-v1.0-hybrid, gene13284-v1.0-hybrid, gene13291-v1.0-hybrid, gene13302-v1.0-hybrid, gene13310-v1.0-hybrid, gene13318-v1.0-hybrid, gene13322-v1.0-hybrid, gene13332-v1.0-hybrid, gene13333-v1.0-hybrid, gene13336-v1.0-hybrid, gene13341-v1.0-hybrid, gene13358-v1.0-hybrid, gene13366-v1.0-hybrid, gene13371-v1.0-hybrid, gene13385-v1.0-hybrid, gene13394-v1.0-hybrid, gene13404-v1.0-hybrid, gene13411-v1.0-hybrid, gene13444-v1.0-hybrid, gene13454-v1.0-hybrid,
gene13476-v1.0-hybrid, gene13504-v1.0-hybrid, gene13505-v1.0-hybrid, gene13519-v1.0-hybrid, gene13528-v1.0-hybrid, gene13531-v1.0-hybrid, gene13534-v1.0-hybrid, gene13538-v1.0-hybrid, gene13539-v1.0-hybrid, gene13569-v1.0-hybrid, gene13575-v1.0-hybrid, gene13576-v1.0-hybrid, gene13586-v1.0-hybrid, gene13588-v1.0-hybrid, gene13593-v1.0-hybrid, gene13606-v1.0-hybrid, gene13610-v1.0-hybrid, gene13622-v1.0-hybrid, gene13624-v1.0-hybrid, gene13625-v1.0-hybrid, gene13636-v1.0-hybrid, gene13649-v1.0-hybrid, gene13674-v1.0-hybrid, gene13675-v1.0-hybrid, gene13730-v1.0-hybrid,
gene13731-v1.0-hybrid, gene13734-v1.0-hybrid, gene13735-v1.0-hybrid, gene13739-v1.0-hybrid, gene13757-v1.0-hybrid, gene13763-v1.0-hybrid, gene13789-v1.0-hybrid, gene13794-v1.0-hybrid, gene13811-v1.0-hybrid, gene13824-v1.0-hybrid, gene13831-v1.0-hybrid, gene13834-v1.0-hybrid, gene13849-v1.0-hybrid, gene13855-v1.0-hybrid, gene13862-v1.0-hybrid, gene13867-v1.0-hybrid, gene13872-v1.0-hybrid, gene13877-v1.0-hybrid, gene13900-v1.0-hybrid, gene13901-v1.0-hybrid, gene13924-v1.0-hybrid, gene13931-v1.0-hybrid, gene13937-v1.0-hybrid, gene13938-v1.0-hybrid, gene13969-v1.0-hybrid,
gene13981-v1.0-hybrid, gene13982-v1.0-hybrid, gene13997-v1.0-hybrid, gene14005-v1.0-hybrid, gene14006-v1.0-hybrid, gene14023-v1.0-hybrid, gene14026-v1.0-hybrid, gene14027-v1.0-hybrid, gene14032-v1.0-hybrid, gene14038-v1.0-hybrid, gene14040-v1.0-hybrid, gene14058-v1.0-hybrid, gene14085-v1.0-hybrid, gene14100-v1.0-hybrid, gene14129-v1.0-hybrid, gene14156-v1.0-hybrid, gene14164-v1.0-hybrid, gene14174-v1.0-hybrid, gene14182-v1.0-hybrid, gene14206-v1.0-hybrid, gene14212-v1.0-hybrid, gene14213-v1.0-hybrid, gene14247-v1.0-hybrid, gene14252-v1.0-hybrid, gene14254-v1.0-hybrid,
gene14259-v1.0-hybrid, gene14272-v1.0-hybrid, gene14274-v1.0-hybrid, gene14294-v1.0-hybrid, gene14312-v1.0-hybrid, gene14317-v1.0-hybrid, gene14335-v1.0-hybrid, gene14377-v1.0-hybrid, gene14378-v1.0-hybrid, gene14405-v1.0-hybrid, gene14406-v1.0-hybrid, gene14416-v1.0-hybrid, gene14436-v1.0-hybrid, gene14441-v1.0-hybrid, gene14446-v1.0-hybrid, gene14448-v1.0-hybrid, gene14460-v1.0-hybrid, gene14461-v1.0-hybrid, gene14471-v1.0-hybrid, gene14478-v1.0-hybrid, gene14485-v1.0-hybrid, gene14486-v1.0-hybrid, gene14487-v1.0-hybrid, gene14488-v1.0-hybrid, gene14489-v1.0-hybrid,
gene14491-v1.0-hybrid, gene14522-v1.0-hybrid, gene14524-v1.0-hybrid, gene14542-v1.0-hybrid, gene14552-v1.0-hybrid, gene14553-v1.0-hybrid, gene14554-v1.0-hybrid, gene14555-v1.0-hybrid, gene14592-v1.0-hybrid, gene14620-v1.0-hybrid, gene14636-v1.0-hybrid, gene14638-v1.0-hybrid, gene14640-v1.0-hybrid, gene14667-v1.0-hybrid, gene14690-v1.0-hybrid, gene14707-v1.0-hybrid, gene14719-v1.0-hybrid, gene14720-v1.0-hybrid, gene14728-v1.0-hybrid, gene14729-v1.0-hybrid, gene14751-v1.0-hybrid, gene14756-v1.0-hybrid, gene14762-v1.0-hybrid, gene14788-v1.0-hybrid, gene14801-v1.0-hybrid,
gene14812-v1.0-hybrid, gene14813-v1.0-hybrid, gene14823-v1.0-hybrid, gene14840-v1.0-hybrid, gene14842-v1.0-hybrid, gene14856-v1.0-hybrid, gene14864-v1.0-hybrid, gene14867-v1.0-hybrid, gene14874-v1.0-hybrid, gene14887-v1.0-hybrid, gene14896-v1.0-hybrid, gene14920-v1.0-hybrid, gene14938-v1.0-hybrid, gene14940-v1.0-hybrid, gene14941-v1.0-hybrid, gene14956-v1.0-hybrid, gene14974-v1.0-hybrid, gene14984-v1.0-hybrid, gene14985-v1.0-hybrid, gene14998-v1.0-hybrid, gene15009-v1.0-hybrid, gene15014-v1.0-hybrid, gene15022-v1.0-hybrid, gene15025-v1.0-hybrid, gene15048-v1.0-hybrid,
gene15049-v1.0-hybrid, gene15059-v1.0-hybrid, gene15077-v1.0-hybrid, gene15080-v1.0-hybrid, gene15093-v1.0-hybrid, gene15154-v1.0-hybrid, gene15157-v1.0-hybrid, gene15163-v1.0-hybrid, gene15178-v1.0-hybrid, gene15203-v1.0-hybrid, gene15212-v1.0-hybrid, gene15223-v1.0-hybrid, gene15225-v1.0-hybrid, gene15228-v1.0-hybrid, gene15230-v1.0-hybrid, gene15248-v1.0-hybrid, gene15251-v1.0-hybrid, gene15263-v1.0-hybrid, gene15264-v1.0-hybrid, gene15270-v1.0-hybrid, gene15283-v1.0-hybrid, gene15292-v1.0-hybrid, gene15293-v1.0-hybrid, gene15294-v1.0-hybrid, gene15300-v1.0-hybrid,
gene15301-v1.0-hybrid, gene15305-v1.0-hybrid, gene15319-v1.0-hybrid, gene15321-v1.0-hybrid, gene15342-v1.0-hybrid, gene15354-v1.0-hybrid, gene15355-v1.0-hybrid, gene15356-v1.0-hybrid, gene15366-v1.0-hybrid, gene15379-v1.0-hybrid, gene15419-v1.0-hybrid, gene15420-v1.0-hybrid, gene15429-v1.0-hybrid, gene15433-v1.0-hybrid, gene15451-v1.0-hybrid, gene15452-v1.0-hybrid, gene15469-v1.0-hybrid, gene15526-v1.0-hybrid, gene15539-v1.0-hybrid, gene15544-v1.0-hybrid, gene15549-v1.0-hybrid, gene15559-v1.0-hybrid, gene15570-v1.0-hybrid, gene15571-v1.0-hybrid, gene15589-v1.0-hybrid,
gene15590-v1.0-hybrid, gene15594-v1.0-hybrid, gene15607-v1.0-hybrid, gene15628-v1.0-hybrid, gene15638-v1.0-hybrid, gene15677-v1.0-hybrid, gene15681-v1.0-hybrid, gene15691-v1.0-hybrid, gene15718-v1.0-hybrid, gene15722-v1.0-hybrid, gene15724-v1.0-hybrid, gene15733-v1.0-hybrid, gene15736-v1.0-hybrid, gene15739-v1.0-hybrid, gene15745-v1.0-hybrid, gene15746-v1.0-hybrid, gene15751-v1.0-hybrid, gene15752-v1.0-hybrid, gene15753-v1.0-hybrid, gene15759-v1.0-hybrid, gene15761-v1.0-hybrid, gene15764-v1.0-hybrid, gene15771-v1.0-hybrid, gene15774-v1.0-hybrid, gene15816-v1.0-hybrid,
gene15820-v1.0-hybrid, gene15821-v1.0-hybrid, gene15823-v1.0-hybrid, gene15824-v1.0-hybrid, gene15829-v1.0-hybrid, gene15907-v1.0-hybrid, gene15913-v1.0-hybrid, gene15917-v1.0-hybrid, gene15932-v1.0-hybrid, gene15941-v1.0-hybrid, gene15942-v1.0-hybrid, gene15959-v1.0-hybrid, gene15962-v1.0-hybrid, gene15963-v1.0-hybrid, gene15993-v1.0-hybrid, gene15995-v1.0-hybrid, gene16004-v1.0-hybrid, gene16007-v1.0-hybrid, gene16010-v1.0-hybrid, gene16018-v1.0-hybrid, gene16023-v1.0-hybrid, gene16040-v1.0-hybrid, gene16061-v1.0-hybrid, gene16069-v1.0-hybrid, gene16075-v1.0-hybrid,
gene16076-v1.0-hybrid, gene16101-v1.0-hybrid, gene16131-v1.0-hybrid, gene16144-v1.0-hybrid, gene16152-v1.0-hybrid, gene16159-v1.0-hybrid, gene16162-v1.0-hybrid, gene16197-v1.0-hybrid, gene16218-v1.0-hybrid, gene16219-v1.0-hybrid, gene16237-v1.0-hybrid, gene16250-v1.0-hybrid, gene16275-v1.0-hybrid, gene16297-v1.0-hybrid, gene16299-v1.0-hybrid, gene16308-v1.0-hybrid, gene16309-v1.0-hybrid, gene16317-v1.0-hybrid, gene16327-v1.0-hybrid, gene16355-v1.0-hybrid, gene16358-v1.0-hybrid, gene16361-v1.0-hybrid, gene16366-v1.0-hybrid, gene16390-v1.0-hybrid, gene16399-v1.0-hybrid,
gene16408-v1.0-hybrid, gene16413-v1.0-hybrid, gene16414-v1.0-hybrid, gene16433-v1.0-hybrid, gene16453-v1.0-hybrid, gene16466-v1.0-hybrid, gene16483-v1.0-hybrid, gene16487-v1.0-hybrid, gene16500-v1.0-hybrid, gene16502-v1.0-hybrid, gene16504-v1.0-hybrid, gene16506-v1.0-hybrid, gene16508-v1.0-hybrid, gene16509-v1.0-hybrid, gene16570-v1.0-hybrid, gene16573-v1.0-hybrid, gene16580-v1.0-hybrid, gene16582-v1.0-hybrid, gene16583-v1.0-hybrid, gene16587-v1.0-hybrid, gene16589-v1.0-hybrid, gene16595-v1.0-hybrid, gene16621-v1.0-hybrid, gene16624-v1.0-hybrid, gene16625-v1.0-hybrid,
gene16628-v1.0-hybrid, gene16630-v1.0-hybrid, gene16632-v1.0-hybrid, gene16633-v1.0-hybrid, gene16637-v1.0-hybrid, gene16646-v1.0-hybrid, gene16657-v1.0-hybrid, gene16672-v1.0-hybrid, gene16680-v1.0-hybrid, gene16685-v1.0-hybrid, gene16687-v1.0-hybrid, gene16689-v1.0-hybrid, gene16694-v1.0-hybrid, gene16696-v1.0-hybrid, gene16701-v1.0-hybrid, gene16702-v1.0-hybrid, gene16717-v1.0-hybrid, gene16720-v1.0-hybrid, gene16761-v1.0-hybrid, gene16762-v1.0-hybrid, gene16794-v1.0-hybrid, gene16795-v1.0-hybrid, gene16799-v1.0-hybrid, gene16800-v1.0-hybrid, gene16805-v1.0-hybrid,
gene16807-v1.0-hybrid, gene16816-v1.0-hybrid, gene16817-v1.0-hybrid, gene16819-v1.0-hybrid, gene16823-v1.0-hybrid, gene16834-v1.0-hybrid, gene16837-v1.0-hybrid, gene16848-v1.0-hybrid, gene16859-v1.0-hybrid, gene16877-v1.0-hybrid, gene16883-v1.0-hybrid, gene16885-v1.0-hybrid, gene16905-v1.0-hybrid, gene16918-v1.0-hybrid, gene16919-v1.0-hybrid, gene16923-v1.0-hybrid, gene16924-v1.0-hybrid, gene16926-v1.0-hybrid, gene16937-v1.0-hybrid, gene16945-v1.0-hybrid, gene16955-v1.0-hybrid, gene16960-v1.0-hybrid, gene16969-v1.0-hybrid, gene16970-v1.0-hybrid, gene16982-v1.0-hybrid,
gene16990-v1.0-hybrid, gene16996-v1.0-hybrid, gene17038-v1.0-hybrid, gene17039-v1.0-hybrid, gene17041-v1.0-hybrid, gene17042-v1.0-hybrid, gene17060-v1.0-hybrid, gene17078-v1.0-hybrid, gene17082-v1.0-hybrid, gene17084-v1.0-hybrid, gene17086-v1.0-hybrid, gene17091-v1.0-hybrid, gene17095-v1.0-hybrid, gene17134-v1.0-hybrid, gene17140-v1.0-hybrid, gene17162-v1.0-hybrid, gene17168-v1.0-hybrid, gene17169-v1.0-hybrid, gene17174-v1.0-hybrid, gene17175-v1.0-hybrid, gene17182-v1.0-hybrid, gene17185-v1.0-hybrid, gene17191-v1.0-hybrid, gene17196-v1.0-hybrid, gene17214-v1.0-hybrid,
gene17285-v1.0-hybrid, gene17298-v1.0-hybrid, gene17299-v1.0-hybrid, gene17305-v1.0-hybrid, gene17306-v1.0-hybrid, gene17313-v1.0-hybrid, gene17321-v1.0-hybrid, gene17327-v1.0-hybrid, gene17335-v1.0-hybrid, gene17361-v1.0-hybrid, gene17383-v1.0-hybrid, gene17388-v1.0-hybrid, gene17392-v1.0-hybrid, gene17405-v1.0-hybrid, gene17407-v1.0-hybrid, gene17422-v1.0-hybrid, gene17423-v1.0-hybrid, gene17434-v1.0-hybrid, gene17437-v1.0-hybrid, gene17443-v1.0-hybrid, gene17450-v1.0-hybrid, gene17453-v1.0-hybrid, gene17460-v1.0-hybrid, gene17461-v1.0-hybrid, gene17498-v1.0-hybrid,
gene17501-v1.0-hybrid, gene17504-v1.0-hybrid, gene17512-v1.0-hybrid, gene17541-v1.0-hybrid, gene17544-v1.0-hybrid, gene17546-v1.0-hybrid, gene17554-v1.0-hybrid, gene17562-v1.0-hybrid, gene17566-v1.0-hybrid, gene17578-v1.0-hybrid, gene17582-v1.0-hybrid, gene17603-v1.0-hybrid, gene17633-v1.0-hybrid, gene17634-v1.0-hybrid, gene17650-v1.0-hybrid, gene17683-v1.0-hybrid, gene17685-v1.0-hybrid, gene17686-v1.0-hybrid, gene17687-v1.0-hybrid, gene17706-v1.0-hybrid, gene17728-v1.0-hybrid, gene17740-v1.0-hybrid, gene17746-v1.0-hybrid, gene17793-v1.0-hybrid, gene17801-v1.0-hybrid,
gene17802-v1.0-hybrid, gene17824-v1.0-hybrid, gene17831-v1.0-hybrid, gene17841-v1.0-hybrid, gene17863-v1.0-hybrid, gene17879-v1.0-hybrid, gene17899-v1.0-hybrid, gene17948-v1.0-hybrid, gene17950-v1.0-hybrid, gene17981-v1.0-hybrid, gene17983-v1.0-hybrid, gene17989-v1.0-hybrid, gene17997-v1.0-hybrid, gene17998-v1.0-hybrid, gene18009-v1.0-hybrid, gene18015-v1.0-hybrid, gene18031-v1.0-hybrid, gene18035-v1.0-hybrid, gene18036-v1.0-hybrid, gene18042-v1.0-hybrid, gene18062-v1.0-hybrid, gene18064-v1.0-hybrid, gene18080-v1.0-hybrid, gene18081-v1.0-hybrid, gene18120-v1.0-hybrid,
gene18122-v1.0-hybrid, gene18154-v1.0-hybrid, gene18155-v1.0-hybrid, gene18157-v1.0-hybrid, gene18169-v1.0-hybrid, gene18171-v1.0-hybrid, gene18185-v1.0-hybrid, gene18202-v1.0-hybrid, gene18225-v1.0-hybrid, gene18241-v1.0-hybrid, gene18252-v1.0-hybrid, gene18264-v1.0-hybrid, gene18280-v1.0-hybrid, gene18282-v1.0-hybrid, gene18287-v1.0-hybrid, gene18290-v1.0-hybrid, gene18302-v1.0-hybrid, gene18309-v1.0-hybrid, gene18312-v1.0-hybrid, gene18314-v1.0-hybrid, gene18324-v1.0-hybrid, gene18325-v1.0-hybrid, gene18332-v1.0-hybrid, gene18342-v1.0-hybrid, gene18350-v1.0-hybrid,
gene18365-v1.0-hybrid, gene18379-v1.0-hybrid, gene18384-v1.0-hybrid, gene18385-v1.0-hybrid, gene18391-v1.0-hybrid, gene18404-v1.0-hybrid, gene18420-v1.0-hybrid, gene18422-v1.0-hybrid, gene18430-v1.0-hybrid, gene18443-v1.0-hybrid, gene18450-v1.0-hybrid, gene18451-v1.0-hybrid, gene18454-v1.0-hybrid, gene18460-v1.0-hybrid, gene18462-v1.0-hybrid, gene18473-v1.0-hybrid, gene18492-v1.0-hybrid, gene18495-v1.0-hybrid, gene18503-v1.0-hybrid, gene18506-v1.0-hybrid, gene18520-v1.0-hybrid, gene18529-v1.0-hybrid, gene18530-v1.0-hybrid, gene18532-v1.0-hybrid, gene18536-v1.0-hybrid,
gene18584-v1.0-hybrid, gene18590-v1.0-hybrid, gene18594-v1.0-hybrid, gene18615-v1.0-hybrid, gene18629-v1.0-hybrid, gene18630-v1.0-hybrid, gene18665-v1.0-hybrid, gene18698-v1.0-hybrid, gene18723-v1.0-hybrid, gene18736-v1.0-hybrid, gene18756-v1.0-hybrid, gene18766-v1.0-hybrid, gene18779-v1.0-hybrid, gene18780-v1.0-hybrid, gene18800-v1.0-hybrid, gene18825-v1.0-hybrid, gene18848-v1.0-hybrid, gene18850-v1.0-hybrid, gene18873-v1.0-hybrid, gene18886-v1.0-hybrid, gene18909-v1.0-hybrid, gene18915-v1.0-hybrid, gene18931-v1.0-hybrid, gene18935-v1.0-hybrid, gene18949-v1.0-hybrid,
gene18951-v1.0-hybrid, gene19014-v1.0-hybrid, gene19090-v1.0-hybrid, gene19107-v1.0-hybrid, gene19125-v1.0-hybrid, gene19133-v1.0-hybrid, gene19155-v1.0-hybrid, gene19173-v1.0-hybrid, gene19205-v1.0-hybrid, gene19209-v1.0-hybrid, gene19239-v1.0-hybrid, gene19254-v1.0-hybrid, gene19266-v1.0-hybrid, gene19269-v1.0-hybrid, gene19295-v1.0-hybrid, gene19307-v1.0-hybrid, gene19316-v1.0-hybrid, gene19329-v1.0-hybrid, gene19384-v1.0-hybrid, gene19390-v1.0-hybrid, gene19423-v1.0-hybrid, gene19431-v1.0-hybrid, gene19438-v1.0-hybrid, gene19442-v1.0-hybrid, gene19452-v1.0-hybrid,
gene19457-v1.0-hybrid, gene19473-v1.0-hybrid, gene19488-v1.0-hybrid, gene19493-v1.0-hybrid, gene19502-v1.0-hybrid, gene19505-v1.0-hybrid, gene19509-v1.0-hybrid, gene19519-v1.0-hybrid, gene19547-v1.0-hybrid, gene19548-v1.0-hybrid, gene19559-v1.0-hybrid, gene19560-v1.0-hybrid, gene19571-v1.0-hybrid, gene19574-v1.0-hybrid, gene19575-v1.0-hybrid, gene19584-v1.0-hybrid, gene19585-v1.0-hybrid, gene19591-v1.0-hybrid, gene19603-v1.0-hybrid, gene19607-v1.0-hybrid, gene19610-v1.0-hybrid, gene19619-v1.0-hybrid, gene19628-v1.0-hybrid, gene19642-v1.0-hybrid, gene19657-v1.0-hybrid,
gene19666-v1.0-hybrid, gene19670-v1.0-hybrid, gene19689-v1.0-hybrid, gene19702-v1.0-hybrid, gene19703-v1.0-hybrid, gene19721-v1.0-hybrid, gene19779-v1.0-hybrid, gene19785-v1.0-hybrid, gene19815-v1.0-hybrid, gene19821-v1.0-hybrid, gene19825-v1.0-hybrid, gene19837-v1.0-hybrid, gene19838-v1.0-hybrid, gene19851-v1.0-hybrid, gene19852-v1.0-hybrid, gene19855-v1.0-hybrid, gene19856-v1.0-hybrid, gene19868-v1.0-hybrid, gene19887-v1.0-hybrid, gene19888-v1.0-hybrid, gene19895-v1.0-hybrid, gene19896-v1.0-hybrid, gene19912-v1.0-hybrid, gene19921-v1.0-hybrid, gene19929-v1.0-hybrid,
gene19940-v1.0-hybrid, gene19947-v1.0-hybrid, gene19953-v1.0-hybrid, gene19968-v1.0-hybrid, gene19977-v1.0-hybrid, gene19979-v1.0-hybrid, gene19992-v1.0-hybrid, gene19998-v1.0-hybrid, gene20005-v1.0-hybrid, gene20007-v1.0-hybrid, gene20016-v1.0-hybrid, gene20030-v1.0-hybrid, gene20033-v1.0-hybrid, gene20067-v1.0-hybrid, gene20075-v1.0-hybrid, gene20117-v1.0-hybrid, gene20134-v1.0-hybrid, gene20135-v1.0-hybrid, gene20141-v1.0-hybrid, gene20143-v1.0-hybrid, gene20153-v1.0-hybrid, gene20181-v1.0-hybrid, gene20185-v1.0-hybrid, gene20243-v1.0-hybrid, gene20244-v1.0-hybrid,
gene20247-v1.0-hybrid, gene20249-v1.0-hybrid, gene20250-v1.0-hybrid, gene20288-v1.0-hybrid, gene20299-v1.0-hybrid, gene20309-v1.0-hybrid, gene20317-v1.0-hybrid, gene20324-v1.0-hybrid, gene20348-v1.0-hybrid, gene20352-v1.0-hybrid, gene20354-v1.0-hybrid, gene20371-v1.0-hybrid, gene20378-v1.0-hybrid, gene20383-v1.0-hybrid, gene20406-v1.0-hybrid, gene20410-v1.0-hybrid, gene20413-v1.0-hybrid, gene20419-v1.0-hybrid, gene20421-v1.0-hybrid, gene20457-v1.0-hybrid, gene20458-v1.0-hybrid, gene20462-v1.0-hybrid, gene20491-v1.0-hybrid, gene20516-v1.0-hybrid, gene20524-v1.0-hybrid,
gene20538-v1.0-hybrid, gene20550-v1.0-hybrid, gene20551-v1.0-hybrid, gene20564-v1.0-hybrid, gene20567-v1.0-hybrid, gene20593-v1.0-hybrid, gene20597-v1.0-hybrid, gene20601-v1.0-hybrid, gene20602-v1.0-hybrid, gene20610-v1.0-hybrid, gene20644-v1.0-hybrid, gene20696-v1.0-hybrid, gene20700-v1.0-hybrid, gene20703-v1.0-hybrid, gene20709-v1.0-hybrid, gene20712-v1.0-hybrid, gene20737-v1.0-hybrid, gene20738-v1.0-hybrid, gene20742-v1.0-hybrid, gene20759-v1.0-hybrid, gene20762-v1.0-hybrid, gene20790-v1.0-hybrid, gene20792-v1.0-hybrid, gene20796-v1.0-hybrid, gene20806-v1.0-hybrid,
gene20807-v1.0-hybrid, gene20830-v1.0-hybrid, gene20855-v1.0-hybrid, gene20856-v1.0-hybrid, gene20858-v1.0-hybrid, gene20876-v1.0-hybrid, gene20887-v1.0-hybrid, gene20901-v1.0-hybrid, gene20904-v1.0-hybrid, gene20915-v1.0-hybrid, gene20925-v1.0-hybrid, gene20931-v1.0-hybrid, gene20934-v1.0-hybrid, gene20935-v1.0-hybrid, gene20940-v1.0-hybrid, gene20972-v1.0-hybrid, gene20974-v1.0-hybrid, gene20975-v1.0-hybrid, gene20978-v1.0-hybrid, gene20987-v1.0-hybrid, gene20998-v1.0-hybrid, gene21001-v1.0-hybrid, gene21002-v1.0-hybrid, gene21003-v1.0-hybrid, gene21011-v1.0-hybrid,
gene21018-v1.0-hybrid, gene21023-v1.0-hybrid, gene21024-v1.0-hybrid, gene21026-v1.0-hybrid, gene21037-v1.0-hybrid, gene21043-v1.0-hybrid, gene21068-v1.0-hybrid, gene21069-v1.0-hybrid, gene21072-v1.0-hybrid, gene21074-v1.0-hybrid, gene21084-v1.0-hybrid, gene21091-v1.0-hybrid, gene21094-v1.0-hybrid, gene21097-v1.0-hybrid, gene21138-v1.0-hybrid, gene21139-v1.0-hybrid, gene21191-v1.0-hybrid, gene21203-v1.0-hybrid, gene21205-v1.0-hybrid, gene21214-v1.0-hybrid, gene21218-v1.0-hybrid, gene21250-v1.0-hybrid, gene21252-v1.0-hybrid, gene21255-v1.0-hybrid, gene21260-v1.0-hybrid,
gene21262-v1.0-hybrid, gene21280-v1.0-hybrid, gene21282-v1.0-hybrid, gene21292-v1.0-hybrid, gene21295-v1.0-hybrid, gene21305-v1.0-hybrid, gene21308-v1.0-hybrid, gene21322-v1.0-hybrid, gene21330-v1.0-hybrid, gene21331-v1.0-hybrid, gene21332-v1.0-hybrid, gene21336-v1.0-hybrid, gene21343-v1.0-hybrid, gene21361-v1.0-hybrid, gene21379-v1.0-hybrid, gene21386-v1.0-hybrid, gene21389-v1.0-hybrid, gene21393-v1.0-hybrid, gene21401-v1.0-hybrid, gene21414-v1.0-hybrid, gene21434-v1.0-hybrid, gene21438-v1.0-hybrid, gene21447-v1.0-hybrid, gene21455-v1.0-hybrid, gene21459-v1.0-hybrid,
gene21474-v1.0-hybrid, gene21475-v1.0-hybrid, gene21485-v1.0-hybrid, gene21498-v1.0-hybrid, gene21499-v1.0-hybrid, gene21506-v1.0-hybrid, gene21517-v1.0-hybrid, gene21523-v1.0-hybrid, gene21526-v1.0-hybrid, gene21544-v1.0-hybrid, gene21545-v1.0-hybrid, gene21552-v1.0-hybrid, gene21556-v1.0-hybrid, gene21558-v1.0-hybrid, gene21565-v1.0-hybrid, gene21572-v1.0-hybrid, gene21575-v1.0-hybrid, gene21582-v1.0-hybrid, gene21585-v1.0-hybrid, gene21594-v1.0-hybrid, gene21612-v1.0-hybrid, gene21615-v1.0-hybrid, gene21616-v1.0-hybrid, gene21632-v1.0-hybrid, gene21637-v1.0-hybrid,
gene21639-v1.0-hybrid, gene21656-v1.0-hybrid, gene21657-v1.0-hybrid, gene21682-v1.0-hybrid, gene21691-v1.0-hybrid, gene21715-v1.0-hybrid, gene21732-v1.0-hybrid, gene21758-v1.0-hybrid, gene21767-v1.0-hybrid, gene21769-v1.0-hybrid, gene21800-v1.0-hybrid, gene21803-v1.0-hybrid, gene21808-v1.0-hybrid, gene21815-v1.0-hybrid, gene21819-v1.0-hybrid, gene21833-v1.0-hybrid, gene21837-v1.0-hybrid, gene21856-v1.0-hybrid, gene21900-v1.0-hybrid, gene21922-v1.0-hybrid, gene21924-v1.0-hybrid, gene21930-v1.0-hybrid, gene21939-v1.0-hybrid, gene21975-v1.0-hybrid, gene21989-v1.0-hybrid,
gene22003-v1.0-hybrid, gene22004-v1.0-hybrid, gene22009-v1.0-hybrid, gene22010-v1.0-hybrid, gene22027-v1.0-hybrid, gene22028-v1.0-hybrid, gene22040-v1.0-hybrid, gene22065-v1.0-hybrid, gene22075-v1.0-hybrid, gene22118-v1.0-hybrid, gene22159-v1.0-hybrid, gene22168-v1.0-hybrid, gene22169-v1.0-hybrid, gene22170-v1.0-hybrid, gene22179-v1.0-hybrid, gene22185-v1.0-hybrid, gene22186-v1.0-hybrid, gene22193-v1.0-hybrid, gene22194-v1.0-hybrid, gene22211-v1.0-hybrid, gene22221-v1.0-hybrid, gene22226-v1.0-hybrid, gene22227-v1.0-hybrid, gene22241-v1.0-hybrid, gene22243-v1.0-hybrid,
gene22250-v1.0-hybrid, gene22259-v1.0-hybrid, gene22260-v1.0-hybrid, gene22264-v1.0-hybrid, gene22265-v1.0-hybrid, gene22287-v1.0-hybrid, gene22313-v1.0-hybrid, gene22314-v1.0-hybrid, gene22322-v1.0-hybrid, gene22328-v1.0-hybrid, gene22329-v1.0-hybrid, gene22352-v1.0-hybrid, gene22398-v1.0-hybrid, gene22411-v1.0-hybrid, gene22445-v1.0-hybrid, gene22449-v1.0-hybrid, gene22450-v1.0-hybrid, gene22455-v1.0-hybrid, gene22457-v1.0-hybrid, gene22465-v1.0-hybrid, gene22495-v1.0-hybrid, gene22502-v1.0-hybrid, gene22521-v1.0-hybrid, gene22524-v1.0-hybrid, gene22526-v1.0-hybrid,
gene22540-v1.0-hybrid, gene22555-v1.0-hybrid, gene22566-v1.0-hybrid, gene22575-v1.0-hybrid, gene22585-v1.0-hybrid, gene22589-v1.0-hybrid, gene22625-v1.0-hybrid, gene22668-v1.0-hybrid, gene22669-v1.0-hybrid, gene22672-v1.0-hybrid, gene22679-v1.0-hybrid, gene22683-v1.0-hybrid, gene22696-v1.0-hybrid, gene22713-v1.0-hybrid, gene22717-v1.0-hybrid, gene22720-v1.0-hybrid, gene22729-v1.0-hybrid, gene22735-v1.0-hybrid, gene22747-v1.0-hybrid, gene22785-v1.0-hybrid, gene22786-v1.0-hybrid, gene22788-v1.0-hybrid, gene22791-v1.0-hybrid, gene22805-v1.0-hybrid, gene22818-v1.0-hybrid,
gene22819-v1.0-hybrid, gene22822-v1.0-hybrid, gene22840-v1.0-hybrid, gene22850-v1.0-hybrid, gene22860-v1.0-hybrid, gene22861-v1.0-hybrid, gene22874-v1.0-hybrid, gene22879-v1.0-hybrid, gene22885-v1.0-hybrid, gene22898-v1.0-hybrid, gene22915-v1.0-hybrid, gene22917-v1.0-hybrid, gene22932-v1.0-hybrid, gene22934-v1.0-hybrid, gene22946-v1.0-hybrid, gene22977-v1.0-hybrid, gene22996-v1.0-hybrid, gene22999-v1.0-hybrid, gene23008-v1.0-hybrid, gene23011-v1.0-hybrid, gene23043-v1.0-hybrid, gene23049-v1.0-hybrid, gene23057-v1.0-hybrid, gene23068-v1.0-hybrid, gene23072-v1.0-hybrid,
gene23073-v1.0-hybrid, gene23080-v1.0-hybrid, gene23081-v1.0-hybrid, gene23086-v1.0-hybrid, gene23094-v1.0-hybrid, gene23102-v1.0-hybrid, gene23117-v1.0-hybrid, gene23121-v1.0-hybrid, gene23129-v1.0-hybrid, gene23130-v1.0-hybrid, gene23139-v1.0-hybrid, gene23157-v1.0-hybrid, gene23194-v1.0-hybrid, gene23207-v1.0-hybrid, gene23229-v1.0-hybrid, gene23242-v1.0-hybrid, gene23270-v1.0-hybrid, gene23277-v1.0-hybrid, gene23286-v1.0-hybrid, gene23297-v1.0-hybrid, gene23305-v1.0-hybrid, gene23349-v1.0-hybrid, gene23350-v1.0-hybrid, gene23354-v1.0-hybrid, gene23370-v1.0-hybrid,
gene23400-v1.0-hybrid, gene23403-v1.0-hybrid, gene23404-v1.0-hybrid, gene23428-v1.0-hybrid, gene23429-v1.0-hybrid, gene23447-v1.0-hybrid, gene23451-v1.0-hybrid, gene23461-v1.0-hybrid, gene23464-v1.0-hybrid, gene23469-v1.0-hybrid, gene23490-v1.0-hybrid, gene23499-v1.0-hybrid, gene23505-v1.0-hybrid, gene23545-v1.0-hybrid, gene23561-v1.0-hybrid, gene23562-v1.0-hybrid, gene23563-v1.0-hybrid, gene23579-v1.0-hybrid, gene23581-v1.0-hybrid, gene23583-v1.0-hybrid, gene23586-v1.0-hybrid, gene23587-v1.0-hybrid, gene23596-v1.0-hybrid, gene23646-v1.0-hybrid, gene23656-v1.0-hybrid

Regulon: gene01985-v1.0-hybrid targets
